Organism: Brevundimonas aurantiaca. Proteins placed by automatic annotation (unreviewed entries).

Member: 6-carboxytetrahydropterin synthase (EC 4.1.2.50). Genes: GGQ93_001486 (A0A7W9FA86)
  7,8-dihydroneopterin 3'-triphosphate + H2O = 6-carboxy-5,6,7,8-tetrahydropterin + triphosphate + acetaldehyde + 2 H(+) [RHEA:27966]
Member: 7-carboxy-7-deazaguanine synthase (EC 4.3.99.3). Genes: queE (GGQ93_001487, A0A7W9C633)
  6-carboxy-5,6,7,8-tetrahydropterin + H(+) = 7-carboxy-7-carbaguanine + NH4(+) [RHEA:27974]
Member: 7-cyano-7-deazaguanine synthase (EC 6.3.4.20). Genes: queC (GGQ93_001488, A0A7W9C631)
  7-carboxy-7-carbaguanine + NH4(+) + 2 ATP = 7-cyano-7-carbaguanine + 2 AMP + 2 diphosphate + 2 H(+) [RHEA:27982]

Pathway: 7-cyano-7-deazaguanine biosynthesis (purine metabolism) in Brevundimonas aurantiaca.
